Organism: Oryza sativa Japonica Group
Source: MapMan bin assignment (MapMan store resource 541)

Genes assigned to this bin (1):
- LOC4330214 (uncharacterized LOC4330214)

MapMan bin: Vesicle trafficking > multi-pathway trafficking regulation > target membrane fusion > SNARE membrane fusion complexes > Qb-type SNARE components > Sec20-group component
Identifier: 22.5.3.1.2.5
Parent bin: Vesicle trafficking > multi-pathway trafficking regulation > target membrane fusion > SNARE membrane fusion complexes > Qb-type SNARE components
